# Pyruvate metabolism - Sphingomonas morindae
KEGG pathway smor00620
Organism: Sphingomonas morindae (Prokaryotes > Bacteria > Alphaproteobacteria > Sphingomonas)
Derived from the reference map by orthology, which does not show that the pathway is active here.
Only part of this genome's gene assignments is listed here.
Class: Metabolism > Carbohydrate metabolism

## Pyruvate oxidation, pyruvate => acetyl-CoA (module M00307, complete in this genome)
1. Pyruvate + Thiamin diphosphate => 2-(alpha-Hydroxyethyl)thiamine diphosphate. Pyruvate + Thiamin diphosphate <=> 2-(alpha-Hydroxyethyl)thiamine diphosphate + CO2 (R00014, EC 1.2.4.1). Catalysed by pyruvate dehydrogenase E1 component subunit alpha: pdhA (LHA26_00685), pdhA (LHA26_19795); pyruvate dehydrogenase E1 component subunit beta: LHA26_00680.
2. 2-(alpha-Hydroxyethyl)thiamine diphosphate + Enzyme N6-(lipoyl)lysine <=> [Dihydrolipoyllysine-residue acetyltransferase] S-acetyldihydrolipoyllysine + Thiamin diphosphate (R03270, EC 1.2.4.1). Catalysed by pyruvate dehydrogenase E1 component subunit alpha: pdhA; pyruvate dehydrogenase E1 component subunit beta: LHA26_00680.
3. [Dihydrolipoyllysine-residue acetyltransferase] S-acetyldihydrolipoyllysine <=> Acetyl-CoA + Enzyme N6-(dihydrolipoyl)lysine. Acetyl-CoA + Enzyme N6-(dihydrolipoyl)lysine <=> CoA + [Dihydrolipoyllysine-residue acetyltransferase] S-acetyldihydrolipoyllysine (R02569, EC 2.3.1.12). Catalysed by pyruvate dehydrogenase E2 component (dihydrolipoyllysine-residue acetyltransferase): LHA26_10945.
* Alternative to steps 1-3: Pyruvate => Acetyl-CoA. Pyruvate + CoA + NAD+ <=> Acetyl-CoA + CO2 + NADH + H+ (R00209, EC 1.2.1.104). Catalysed by pyruvate dehydrogenase E1 component subunit alpha: pdhA; pyruvate dehydrogenase E1 component subunit beta: LHA26_00680; dihydrolipoyl dehydrogenase: LHA26_02010, lpdA (LHA26_03760), lpdA (LHA26_10955); pyruvate dehydrogenase E2 component (dihydrolipoyllysine-residue acetyltransferase): LHA26_10945.
4. Enzyme N6-(dihydrolipoyl)lysine <=> Enzyme N6-(lipoyl)lysine. Enzyme N6-(dihydrolipoyl)lysine + NAD+ <=> Enzyme N6-(lipoyl)lysine + NADH + H+ (R07618, EC 1.8.1.4). Catalysed by dihydrolipoyl dehydrogenase: LHA26_02010, lpdA.

## CAM (Crassulacean acid metabolism), dark (module M00168, complete in this genome)
1. Phosphoenolpyruvate + CO2 => Oxaloacetate. Orthophosphate + Oxaloacetate <=> H2O + Phosphoenolpyruvate + CO2 (R00345, EC 4.1.1.31). Catalysed by phosphoenolpyruvate carboxylase: ppc (LHA26_06980).
2. Oxaloacetate <=> (S)-Malate. (S)-Malate + NAD+ <=> Oxaloacetate + NADH + H+ (R00342, EC 1.1.1.37). Catalysed by malate dehydrogenase: mdh (LHA26_03785).

## CAM (Crassulacean acid metabolism), light (module M00169, complete in this genome)
1. (S)-Malate <=> Pyruvate + CO2. (S)-Malate + NADP+ <=> Pyruvate + CO2 + NADPH + H+ (R00216, EC 1.1.1.40). Catalysed by malate dehydrogenase (oxaloacetate-decarboxylating)(NADP+): LHA26_02495, LHA26_05410, LHA26_08185.
2. Pyruvate <=> Phosphoenolpyruvate. ATP + Pyruvate + Orthophosphate <=> AMP + Phosphoenolpyruvate + Diphosphate (R00206, EC 2.7.9.1). Catalysed by pyruvate, orthophosphate dikinase: ppdK (LHA26_13320).

## Further reactions
* Acetyl phosphate <=> Acetate. ATP + Acetate <=> ADP + Acetyl phosphate (R00315, EC 2.7.2.1). Catalysed by acetate kinase: LHA26_18690.
* Phosphoenolpyruvate => Pyruvate. ATP + Pyruvate <=> ADP + Phosphoenolpyruvate (R00200, EC 2.7.1.40). Catalysed by pyruvate kinase: pyk (LHA26_05885).
* Acetate <=> Acetyl adenylate. ATP + Acetate <=> Diphosphate + Acetyl adenylate (R00316, EC 6.2.1.1). Catalysed by acetyl-CoA synthetase: acs (LHA26_03870).
* Acetyl adenylate <=> Acetyl-CoA. Acetyl adenylate + CoA <=> AMP + Acetyl-CoA (R00236, EC 6.2.1.1). Catalysed by acetyl-CoA synthetase: acs.
* Acetyl-CoA => Acetoacetyl-CoA. 2 Acetyl-CoA <=> CoA + Acetoacetyl-CoA (R00238, EC 2.3.1.9). Catalysed by acetyl-CoA C-acetyltransferase: LHA26_00235, LHA26_12305.
* Acetyl-CoA => (S)-Malate. (S)-Malate + CoA <=> Acetyl-CoA + H2O + Glyoxylate (R00472, EC 2.3.3.9). Catalysed by malate synthase: LHA26_06575.
* Pyruvate => Acetate. Pyruvate + Ubiquinone + H2O <=> Acetate + Ubiquinol + CO2 (R03145, EC 1.2.5.1). Catalysed by pyruvate dehydrogenase (quinone): poxB (LHA26_05390), LHA26_15575, poxB (LHA26_18920).
* Acetyl-CoA => Malonyl-CoA. ATP + Acetyl-CoA + HCO3- <=> ADP + Orthophosphate + Malonyl-CoA (R00742, EC 6.4.1.2). Catalysed by acetyl-CoA carboxylase, biotin carboxylase subunit: accC (LHA26_04265); acetyl-CoA carboxylase carboxyl transferase subunit alpha: LHA26_12935; acetyl-CoA carboxylase carboxyl transferase subunit beta: accD (LHA26_12835); acetyl-CoA carboxylase biotin carboxyl carrier protein: accB (LHA26_04260).
* Acetyl-CoA => alpha-Isopropylmalate. alpha-Isopropylmalate + CoA <=> Acetyl-CoA + 3-Methyl-2-oxobutanoic acid + H2O (R01213, EC 2.3.3.13). Catalysed by 2-isopropylmalate synthase: leuA (LHA26_09485), LHA26_15105.
* Phosphoenolpyruvate => Pyruvate. Nucleoside triphosphate + Pyruvate <=> NDP + Phosphoenolpyruvate (R02320, EC 2.7.1.40). Catalysed by pyruvate kinase: pyk.
* Oxaloacetate <=> Phosphoenolpyruvate. GTP + Oxaloacetate <=> GDP + Phosphoenolpyruvate + CO2 (R00431, EC 4.1.1.32). Catalysed by phosphoenolpyruvate carboxykinase (GTP): LHA26_02300.
* Oxaloacetate <=> Phosphoenolpyruvate. ITP + Oxaloacetate <=> IDP + Phosphoenolpyruvate + CO2 (R00726, EC 4.1.1.32). Catalysed by phosphoenolpyruvate carboxykinase (GTP): LHA26_02300.
* (S)-Malate <=> Fumarate. (S)-Malate <=> Fumarate + H2O (R01082, EC 4.2.1.2). Catalysed by fumarate hydratase, class I: LHA26_14020; fumarate hydratase, class II: fumC (LHA26_05415), fumC (LHA26_06565).
* (S)-Lactate => Pyruvate. (S)-Lactate + 2 Ferricytochrome c <=> Pyruvate + 2 Ferrocytochrome c + 2 H+ (R00196, EC 1.1.2.3). Catalysed by L-lactate dehydrogenase (cytochrome): lldD (LHA26_18925).
* Ethanol <=> Acetaldehyde. Ethanol + NADP+ <=> Acetaldehyde + NADPH + H+ (R00746, EC 1.1.1.2). Catalysed by alcohol dehydrogenase (NADP+): LHA26_17280.
* Ethanol <=> Acetaldehyde. Ethanol + NAD+ <=> Acetaldehyde + NADH + H+ (R00754, EC 1.1.1.1). Catalysed by S-(hydroxymethyl)glutathione dehydrogenase / alcohol dehydrogenase: LHA26_05825.
* (R)-S-Lactoylglutathione => (R)-Lactate. (R)-S-Lactoylglutathione + H2O <=> Glutathione + (R)-Lactate (R01736, EC 3.1.2.6). Catalysed by hydroxyacylglutathione hydrolase: LHA26_06770, gloB (LHA26_08085).
* (R)-S-Lactoylglutathione <=> Methylglyoxal. (R)-S-Lactoylglutathione <=> Glutathione + Methylglyoxal (R02530, EC 4.4.1.5). Catalysed by lactoylglutathione lyase: LHA26_08080, gloA (LHA26_15570).

## Modules complete in this genome
* CAM (Crassulacean acid metabolism), dark (M00168)
* Pyruvate oxidation, pyruvate => acetyl-CoA (M00307)
* CAM (Crassulacean acid metabolism), light (M00169)
